Organism: Erigeron canadensis
Source: MapMan bin assignment (PLAZA 5.0)

Genes assigned to this bin (1):
- ECA234G0012

MapMan bin: External stimuli response > light > UV-B light > photoreceptor (UVR8)
Identifier: 26.1.3.1
Parent bin: External stimuli response > light > UV-B light
